Gut microbiome atlas model msp_1312: Selenocompound metabolism
Organism: unclassified Oscillibacter (metagenomic species pangenome msp_1312)
4 reactions.
The model file names no subsystems; reactions are grouped by the subsystem or pathway that their identifiers have in BiGG, VMH, KEGG or MetaCyc, so a group may be only a fragment of its pathway.

- H2O + Selenomethionine <-> NH3 + 2-Oxobutyrate + Methaneselenol in the cytosol. Selenomethionine methanethiol-lyase (deaminating) (EC 4.4.1.11), no gene assigned.
- Selenocysteine + O-Succinylhomoserine <-> Succinate + H+ + Selenocystathionine in the cytosol. O-Succinyl-L-homoserine succinate-lyase (adding cysteine) (EC 2.5.1.48), no gene assigned.
- H2O + Selenocystathionine -> NH3 + Pyruvate + Selenohomocysteine in the cytosol. Selenocystathionine L-homocysteine-lyase (deaminating) (EC 4.4.1.8), no gene assigned.
- Selenocysteine + O-Phosphorylhomoserine <-> Phosphate + H+ + Selenocystathionine in the cytosol. O-Phosphorylhomoserine succinate-lyase (adding cysteine) (EC 2.5.1.48), no gene assigned.